Protein homeostasis > ubiquitin-proteasome system > N-degron pathways > Arg/N-degron pathway > Arg/N-recognin activities > type-I-residues E3 ubiquitin ligase (PRT6)
Anthoceros agrestis, MapMan bin assignment (PLAZA 5.0)

Identifier: 19.2.1.2.2.1
Parent bin: Protein homeostasis > ubiquitin-proteasome system > N-degron pathways > Arg/N-degron pathway > Arg/N-recognin activities

Genes assigned to this bin (1):
- AagrBONN_evm.TU.Sc2ySwM_344.5255
